Pathway: Chloroalkane and chloroalkene degradation - Pseudomonas defluvii
KEGG pathway pdeu00625
Organism: Pseudomonas defluvii (Prokaryotes > Bacteria > other Gammaproteobacteria > Pseudomonas)
Genes are placed on KEGG's reference pathway by orthology. The organism may not use every step.
Only part of this genome's gene assignments is listed here.
Class: Metabolism > Xenobiotics biodegradation and metabolism

## Reactions
  Formaldehyde => Formate. Formaldehyde + NAD+ + H2O <=> Formate + NADH + H+ (R00604, EC 1.2.1.46). Catalysed by glutathione-independent formaldehyde dehydrogenase: fdhA (QEP73_03155).
  2-Chloroethanol => Chloroacetaldehyde. 2-Chloroethanol + 2 Ferricytochrome c <=> Chloroacetaldehyde + 2 Ferrocytochrome c + 2 H+ (R05285, EC 1.1.2.8). Catalysed by alcohol dehydrogenase (cytochrome c): exaA (QEP73_17860).
